Citrate cycle (TCA cycle) - Berryella wangjianweii
KEGG pathway bwa00020
Organism: Berryella wangjianweii (Prokaryotes > Bacteria > Actinomycetota > Berryella)
Projected from a reference pathway through KEGG orthologs, so not all of it need apply to this organism.
Class: Metabolism > Carbohydrate metabolism

[Citrate cycle, first carbon oxidation, oxaloacetate => 2-oxoglutarate (module M00010, complete in this genome)]
(1) Oxaloacetate + Acetyl-CoA <=> Citrate. Citrate + CoA <=> Acetyl-CoA + H2O + Oxaloacetate (R00351, EC 2.3.3.1). Catalysed by citrate synthase: HLV38_04845.
(2) Citrate <=> Isocitrate. Citrate <=> cis-Aconitate + H2O (R01325, EC 4.2.1.3). Catalysed by aconitate hydratase: acnA (HLV38_06065). Then: Isocitrate <=> cis-Aconitate + H2O (R01900, EC 4.2.1.3). Catalysed by aconitate hydratase: acnA. Alternatively: Citrate <=> Isocitrate (R01324, EC 4.2.1.3). Catalysed by aconitate hydratase: acnA.
(3) Isocitrate <=> 2-Oxoglutarate. Isocitrate + NAD+ <=> 2-Oxoglutarate + CO2 + NADH + H+ (R00709, EC 1.1.1.41). Catalysed by isocitrate dehydrogenase (NAD+): HLV38_06060.

[Further reactions]
  Fumarate <=> (S)-Malate. (S)-Malate <=> Fumarate + H2O (R01082, EC 4.2.1.2). Catalysed by fumarate hydratase subunit alpha: HLV38_03045; fumarate hydratase subunit beta: HLV38_03040.
  Pyruvate <=> Acetyl-CoA. 2 Reduced ferredoxin + Acetyl-CoA + CO2 + 2 H+ <=> 2 Oxidized ferredoxin + Pyruvate + CoA (R01196, EC 1.2.7.1). Catalysed by pyruvate-ferredoxin/flavodoxin oxidoreductase: nifJ (HLV38_07140).

[Modules complete in this genome]
  Citrate cycle, first carbon oxidation, oxaloacetate => 2-oxoglutarate (M00010)
  Pyruvate oxidation, pyruvate => acetyl-CoA (M00307)
